Charcot-Marie-Tooth disease type 1D
Mus musculus, Rat Genome Database disease ontology annotations

A Charcot-Marie-Tooth disease type 1 that has material basis in mutation in the early growth response gene-2 (EGR2).

Identifier: DOID:0110150
Synonyms: Charcot-Marie-Tooth disease, demyelinating, Type 1D; Charcot-Marie-Tooth Neuropathy, Type 1D; CMT1D; hereditary motor and sensory neuropathy 1D; HMSN 1D; HMSN1D
Parent terms: is a Charcot-Marie-Tooth disease type 1; is a autosomal dominant disease
Evidence codes: ISO sequence orthology

Genes annotated directly (1):
- Egr2 (early growth response 2): ISO from CTD; ISO from OMIM; ISO from ClinVar PMID:10369870
